A KEGG organism pathway
Organism: Paenibacillus kyungheensis (Prokaryotes > Bacteria > Bacilli > Paenibacillus)
The steps and any description are KEGG's general ones. This genome's genes are matched to them by orthology.
Only part of this genome's gene assignments is listed here.

Reaction sequence 1 (genes listed for only part of it)
1. L-Aspartate => 4-Phospho-L-aspartate. ATP + L-Aspartate <=> ADP + 4-Phospho-L-aspartate (R00480, EC 2.7.2.4). Catalysed by aspartate kinase: dapG (PQ456_09030), PQ456_14600.
2. 4-Phospho-L-aspartate => L-Aspartate 4-semialdehyde. L-Aspartate 4-semialdehyde + Orthophosphate + NADP+ <=> 4-Phospho-L-aspartate + NADPH + H+ (R02291, EC 1.2.1.11). Catalysed by aspartate-semialdehyde dehydrogenase: PQ456_09025.
3. L-Aspartate 4-semialdehyde => (2S,4S)-4-Hydroxy-2,3,4,5-tetrahydrodipicolinate. L-Aspartate 4-semialdehyde + Pyruvate <=> (2S,4S)-4-Hydroxy-2,3,4,5-tetrahydrodipicolinate + H2O (R10147, EC 4.3.3.7). Catalysed by 4-hydroxy-tetrahydrodipicolinate synthase: dapA (PQ456_09035).
4. (2S,4S)-4-Hydroxy-2,3,4,5-tetrahydrodipicolinate => 2,3,4,5-Tetrahydrodipicolinate. 2,3,4,5-Tetrahydrodipicolinate + NAD+ + H2O <=> (2S,4S)-4-Hydroxy-2,3,4,5-tetrahydrodipicolinate + NADH + H+ (R04198, EC 1.17.1.8). Catalysed by 4-hydroxy-tetrahydrodipicolinate reductase: dapB (PQ456_13975). Alternatively: 2,3,4,5-Tetrahydrodipicolinate + NADP+ + H2O <=> (2S,4S)-4-Hydroxy-2,3,4,5-tetrahydrodipicolinate + NADPH + H+ (R04199, EC 1.17.1.8). Catalysed by 4-hydroxy-tetrahydrodipicolinate reductase: dapB.
5. 2,3,4,5-Tetrahydrodipicolinate => N-Acetyl-L-2-amino-6-oxopimelate. 2,3,4,5-Tetrahydrodipicolinate + Acetyl-CoA + H2O <=> N-Acetyl-L-2-amino-6-oxopimelate + CoA (R04364, EC 2.3.1.89). Catalysed by tetrahydrodipicolinate N-acetyltransferase: dapD (PQ456_21725).
6. N-Acetyl-L-2-amino-6-oxopimelate => N6-Acetyl-LL-2,6-diaminoheptanedioate. Reaction R04467.
7. N6-Acetyl-LL-2,6-diaminoheptanedioate <=> LL-2,6-Diaminoheptanedioate. N6-Acetyl-LL-2,6-diaminoheptanedioate + H2O <=> Acetate + LL-2,6-Diaminoheptanedioate (R02733, EC 3.5.1.47). Catalysed by N-acetyldiaminopimelate deacetylase: PQ456_21720.
8. LL-2,6-Diaminoheptanedioate <=> meso-2,6-Diaminoheptanedioate (R02735, EC 5.1.1.7). Catalysed by diaminopimelate epimerase: dapF (PQ456_14970).
9. meso-2,6-Diaminoheptanedioate => L-Lysine. meso-2,6-Diaminoheptanedioate <=> L-Lysine + CO2 (R00451, EC 4.1.1.20). Catalysed by diaminopimelate decarboxylase: PQ456_07120, lysA (PQ456_14325).

Further reactions
- N-Succinyl-2-L-amino-6-oxoheptanedioate <=> N-Succinyl-LL-2,6-diaminoheptanedioate. N-Succinyl-LL-2,6-diaminoheptanedioate + 2-Oxoglutarate <=> N-Succinyl-2-L-amino-6-oxoheptanedioate + L-Glutamate (R04475, EC 2.6.1.17). Catalysed by acetylornithine/N-succinyldiaminopimelate aminotransferase: PQ456_19700.
- meso-2,6-Diaminoheptanedioate => UDP-N-acetylmuramoyl-L-alanyl-gamma-D-glutamyl-meso-2,6-diaminopimelate. ATP + UDP-N-acetylmuramoyl-L-alanyl-D-glutamate + meso-2,6-Diaminoheptanedioate <=> ADP + Orthophosphate + UDP-N-acetylmuramoyl-L-alanyl-gamma-D-glutamyl-meso-2,6-diaminopimelate (R02788, EC 6.3.2.13). Catalysed by UDP-N-acetylmuramoyl-L-alanyl-D-glutamate--2,6-diaminopimelate ligase: PQ456_15430.
- UDP-N-acetylmuramoyl-L-alanyl-gamma-D-glutamyl-meso-2,6-diaminopimelate => UDP-N-acetylmuramoyl-L-alanyl-D-glutamyl-6-carboxy-L-lysyl-D-alanyl-D-alanine. ATP + UDP-N-acetylmuramoyl-L-alanyl-gamma-D-glutamyl-meso-2,6-diaminopimelate + D-Alanyl-D-alanine <=> ADP + Orthophosphate + UDP-N-acetylmuramoyl-L-alanyl-D-glutamyl-6-carboxy-L-lysyl-D-alanyl-D-alanine (R04617, EC 6.3.2.10). Catalysed by UDP-N-acetylmuramoyl-tripeptide--D-alanyl-D-alanine ligase: PQ456_15425.
- L-Homoserine <=> L-Aspartate 4-semialdehyde. L-Homoserine + NAD+ <=> L-Aspartate 4-semialdehyde + NADH + H+ (R01773, EC 1.1.1.3). Catalysed by homoserine dehydrogenase: PQ456_17135.
- L-Homoserine <=> L-Aspartate 4-semialdehyde. L-Homoserine + NADP+ <=> L-Aspartate 4-semialdehyde + NADPH + H+ (R01775, EC 1.1.1.3). Catalysed by homoserine dehydrogenase: PQ456_17135.

This pathway is Lysine biosynthesis - Paenibacillus kyungheensis.
KEGG pathway pka00300
Class: Metabolism > Amino acid metabolism

Modules complete in this genome
- Lysine biosynthesis, acetyl-DAP pathway, aspartate => lysine (M00525)
